Amino sugar and nucleotide sugar metabolism in uncultured Gardnerella sp.
Subsystem of 293424.8 (emmamglass/bacterialvaginosis_interactions), a genome-scale metabolic model of uncultured Gardnerella sp.. It holds 11 reactions and 9 genes.
The model file names no subsystems; reactions are grouped by the subsystem or pathway that their identifiers have in BiGG, VMH, KEGG or MetaCyc, so a group may be only a fragment of its pathway.
Gene identifiers with a prefix, such as dao:Desac_2864, appear to be sequence matches in KEGG and can belong to other species.

reaction | equation | compartment | EC | gene rule | PMID
rxn07476_c: Udp-4-Deoxy-4-Formamido-L-Arabinose:Undecaprenyl-Phosphate 4-Deoxy-4-Formamido-L-Arabinosyltransferase | Undecaprenylphosphate + UDP-L-Ara4FN + H+ <=> Undecaprenyl phosphate alpha-L-Ara4FN + UDP | cytosol | 2.4.2.-, 2.7.8.30 | dao:Desac_2864 | -
rxn01484_c: N-Acetyl-D-glucosamine-6-phosphate amidohydrolase | N-Acetyl-D-glucosamine 6-phosphate + H2O <=> Acetate + D-Glucosamine phosphate | cytosol | 3.5.1.25 | gvg:HMPREF0421_20182 | -
rxn15061_c: D-Glucosamine-6-Phosphate Aminohydrolase (Ketol Isomerizing) | D-Glucosamine phosphate + H2O <=> 6-O-phosphonato-beta-D-fructofuranose + NH3 | cytosol | 3.5.99.6 | gvh:HMPREF9231_0060 | -
rxn32450_c: Phosphoglucosamine Mutase | D-Glucosamine phosphate <=> D-Glucosamine1-phosphate | cytosol | 5.4.2.10 | gva:HMPREF0424_1148 | -
rxn30020_c: Glucosamine-1-Phosphate N-Acetyltransferase | Acetyl-CoA + D-Glucosamine1-phosphate => CoA + H+ + N-Acetyl-D-glucosamine1-phosphate | cytosol | 2.3.1.157 | gvh:HMPREF9231_0599 | -
rxn30068_c: Udp-N-Acetylglucosamine Diphosphorylase | N-Acetyl-D-glucosamine1-phosphate + UTP <=> PPi + UDP-N-acetylglucosamine | cytosol | 2.7.7.23 | gvh:HMPREF9231_0599 | -
rxn00461_c: Phosphoenolpyruvate:Udp-N-Acetyl-D-Glucosamine 1-Carboxyvinyl-Transferase | UDP-N-acetylglucosamine + Phosphoenolpyruvate => UDP-N-acetylglucosamine enolpyruvate + Phosphate | cytosol | 2.5.1.7 | gva:HMPREF0424_0206 | -
rxn02285_c: UDP-N-acetylmuramate:NADP+ oxidoreductase | UDP-MurNAc + NADP <=> UDP-N-acetylglucosamine enolpyruvate + NADPH + H+ | cytosol | 1.1.1.158, 1.3.1.98 | gva:HMPREF0424_0240 | -
rxn02284_c: UDP-N-acetylmuramate:NADP+ oxidoreductase | UDP-MurNAc + NAD <=> NADH + H+ + UDP-N-acetylglucosamine enolpyruvate | cytosol | 1.1.1.158, 1.3.1.98 | gva:HMPREF0424_0240 | -
rxn00297_c: UDP-N-acetyl-D-glucosamine 2-epimerase | UDP-N-acetylglucosamine <=> UDP-N-acetyl-D-mannosamine | cytosol | 5.1.3.14 | - | -
rxn15005_c: chitobiose N-acetylglucosaminohydrolase | Chitobiose + H2O <=> 2 N-Acetyl-beta-D-glucosamine | cytosol | 3.2.1.52 | rim:ROI_35740 or rho:RHOM_11420 | -

Genes: gvh:HMPREF9231_0060, dao:Desac_2864, gvg:HMPREF0421_20182, gva:HMPREF0424_1148, gva:HMPREF0424_0240, rim:ROI_35740, rho:RHOM_11420, gvh:HMPREF9231_0599, gva:HMPREF0424_0206